Pathway: Fatty acid biosynthesis - Mycolicibacterium sediminis
KEGG pathway msei00061
Organism: Mycolicibacterium sediminis (Prokaryotes > Bacteria > Actinomycetota > Mycolicibacterium)
Derived from the reference map by orthology, which does not show that the pathway is active here.
Class: Metabolism > Lipid metabolism

Fatty acid biosynthesis, elongation (module M00083, complete in this genome)
1) Acetyl-[acyl-carrier protein] + Malonyl-[acyl-carrier protein] => Acetoacetyl-[acp]. Acetyl-[acyl-carrier protein] + Malonyl-[acyl-carrier protein] <=> Acetoacetyl-[acp] + CO2 + Acyl-carrier protein (R04355, EC 2.3.1.179, 2.3.1.-). Catalysed by 3-oxoacyl-[acyl-carrier-protein] synthase II: fabF (MSEDJ_13470); fatty acid synthase, bacteria type: MSEDJ_49980.
2) Acetoacetyl-[acp] <=> (3R)-3-Hydroxybutanoyl-[acyl-carrier protein]. (3R)-3-Hydroxybutanoyl-[acyl-carrier protein] + NADP+ <=> Acetoacetyl-[acp] + NADPH + H+ (R04533, EC 1.1.1.100, 2.3.1.-). Catalysed by 3-oxoacyl-[acyl-carrier protein] reductase: MSEDJ_05450, MSEDJ_10130, MSEDJ_14120, MSEDJ_15950, fabG4 (MSEDJ_16250), MSEDJ_25850, MSEDJ_29920, fabG_3 (MSEDJ_30370), fabG_4 (MSEDJ_31890), fabG_6 (MSEDJ_44300), MSEDJ_50840; fatty acid synthase, bacteria type: MSEDJ_49980.
3) (3R)-3-Hydroxybutanoyl-[acyl-carrier protein] <=> But-2-enoyl-[acyl-carrier protein]. (3R)-3-Hydroxybutanoyl-[acyl-carrier protein] <=> But-2-enoyl-[acyl-carrier protein] + H2O (R04428, EC 2.3.1.-). Catalysed by fatty acid synthase, bacteria type: MSEDJ_49980.
4) But-2-enoyl-[acyl-carrier protein] <=> Butyryl-[acp]. Butyryl-[acp] + NAD+ <=> But-2-enoyl-[acyl-carrier protein] + NADH + H+ (R04429, EC 2.3.1.-). Catalysed by fatty acid synthase, bacteria type: MSEDJ_49980.
5) Butyryl-[acp] + Malonyl-[acyl-carrier protein] => 3-Oxohexanoyl-[acp]. Butyryl-[acp] + Malonyl-[acyl-carrier protein] <=> 3-Oxohexanoyl-[acp] + CO2 + Acyl-carrier protein (R04952, EC 2.3.1.179, 2.3.1.-). Catalysed by 3-oxoacyl-[acyl-carrier-protein] synthase II: fabF; fatty acid synthase, bacteria type: MSEDJ_49980.
6) 3-Oxohexanoyl-[acp] <=> (3R)-3-Hydroxyhexanoyl-[acyl-carrier protein]. (3R)-3-Hydroxyhexanoyl-[acyl-carrier protein] + NADP+ <=> 3-Oxohexanoyl-[acp] + NADPH + H+ (R04953, EC 1.1.1.100, 2.3.1.-). Catalysed by 3-oxoacyl-[acyl-carrier protein] reductase: MSEDJ_05450, MSEDJ_10130, MSEDJ_14120, MSEDJ_15950, fabG4, MSEDJ_25850, MSEDJ_29920, fabG_3, fabG_4, fabG_6, MSEDJ_50840; fatty acid synthase, bacteria type: MSEDJ_49980.
7) (3R)-3-Hydroxyhexanoyl-[acyl-carrier protein] <=> trans-Hex-2-enoyl-[acp]. (3R)-3-Hydroxyhexanoyl-[acyl-carrier protein] <=> trans-Hex-2-enoyl-[acp] + H2O (R04954, EC 2.3.1.-). Catalysed by fatty acid synthase, bacteria type: MSEDJ_49980.
8) trans-Hex-2-enoyl-[acp] <=> Hexanoyl-[acp]. Hexanoyl-[acp] + NAD+ <=> trans-Hex-2-enoyl-[acp] + NADH + H+ (R04955, EC 2.3.1.-). Catalysed by fatty acid synthase, bacteria type: MSEDJ_49980.
9) Hexanoyl-[acp] + Malonyl-[acyl-carrier protein] => 3-Oxooctanoyl-[acp]. Hexanoyl-[acp] + Malonyl-[acyl-carrier protein] <=> 3-Oxooctanoyl-[acp] + CO2 + Acyl-carrier protein (R04957, EC 2.3.1.179, 2.3.1.-). Catalysed by 3-oxoacyl-[acyl-carrier-protein] synthase II: fabF; fatty acid synthase, bacteria type: MSEDJ_49980.
10) 3-Oxooctanoyl-[acp] <=> (3R)-3-Hydroxyoctanoyl-[acyl-carrier protein]. (3R)-3-Hydroxyoctanoyl-[acyl-carrier protein] + NADP+ <=> 3-Oxooctanoyl-[acp] + NADPH + H+ (R04536, EC 1.1.1.100, 2.3.1.-). Catalysed by 3-oxoacyl-[acyl-carrier protein] reductase: MSEDJ_05450, MSEDJ_10130, MSEDJ_14120, MSEDJ_15950, fabG4, MSEDJ_25850, MSEDJ_29920, fabG_3, fabG_4, fabG_6, MSEDJ_50840; fatty acid synthase, bacteria type: MSEDJ_49980.
11) (3R)-3-Hydroxyoctanoyl-[acyl-carrier protein] <=> trans-Oct-2-enoyl-[acp]. (3R)-3-Hydroxyoctanoyl-[acyl-carrier protein] <=> trans-Oct-2-enoyl-[acp] + H2O (R04537, EC 2.3.1.-). Catalysed by fatty acid synthase, bacteria type: MSEDJ_49980.
12) trans-Oct-2-enoyl-[acp] <=> Octanoyl-[acp]. Octanoyl-[acp] + NAD+ <=> trans-Oct-2-enoyl-[acp] + NADH + H+ (R04958, EC 2.3.1.-). Catalysed by fatty acid synthase, bacteria type: MSEDJ_49980.
13) Octanoyl-[acp] + Malonyl-[acyl-carrier protein] => 3-Oxodecanoyl-[acp]. Octanoyl-[acp] + Malonyl-[acyl-carrier protein] <=> 3-Oxodecanoyl-[acp] + CO2 + Acyl-carrier protein (R04960, EC 2.3.1.179, 2.3.1.-). Catalysed by 3-oxoacyl-[acyl-carrier-protein] synthase II: fabF; fatty acid synthase, bacteria type: MSEDJ_49980.
14) 3-Oxodecanoyl-[acp] <=> (3R)-3-Hydroxydecanoyl-[acyl-carrier protein]. (3R)-3-Hydroxydecanoyl-[acyl-carrier protein] + NADP+ <=> 3-Oxodecanoyl-[acp] + NADPH (R04534, EC 1.1.1.100, 2.3.1.-). Catalysed by 3-oxoacyl-[acyl-carrier protein] reductase: MSEDJ_05450, MSEDJ_10130, MSEDJ_14120, MSEDJ_15950, fabG4, MSEDJ_25850, MSEDJ_29920, fabG_3, fabG_4, fabG_6, MSEDJ_50840; fatty acid synthase, bacteria type: MSEDJ_49980.
15) (3R)-3-Hydroxydecanoyl-[acyl-carrier protein] <=> trans-Dec-2-enoyl-[acp]. (3R)-3-Hydroxydecanoyl-[acyl-carrier protein] <=> trans-Dec-2-enoyl-[acp] + H2O (R04535, EC 2.3.1.-). Catalysed by fatty acid synthase, bacteria type: MSEDJ_49980.
16) trans-Dec-2-enoyl-[acp] <=> Decanoyl-[acp]. Decanoyl-[acp] + NAD+ <=> trans-Dec-2-enoyl-[acp] + NADH + H+ (R04961, EC 2.3.1.-). Catalysed by fatty acid synthase, bacteria type: MSEDJ_49980.
17) Decanoyl-[acp] + Malonyl-[acyl-carrier protein] => 3-Oxododecanoyl-[acp]. Decanoyl-[acp] + Malonyl-[acyl-carrier protein] <=> 3-Oxododecanoyl-[acp] + CO2 + Acyl-carrier protein (R04963, EC 2.3.1.179, 2.3.1.-). Catalysed by 3-oxoacyl-[acyl-carrier-protein] synthase II: fabF; fatty acid synthase, bacteria type: MSEDJ_49980.
18) 3-Oxododecanoyl-[acp] <=> (3R)-3-Hydroxydodecanoyl-[acyl-carrier protein]. (3R)-3-Hydroxydodecanoyl-[acyl-carrier protein] + NADP+ <=> 3-Oxododecanoyl-[acp] + NADPH + H+ (R04964, EC 1.1.1.100, 2.3.1.-). Catalysed by 3-oxoacyl-[acyl-carrier protein] reductase: MSEDJ_05450, MSEDJ_10130, MSEDJ_14120, MSEDJ_15950, fabG4, MSEDJ_25850, MSEDJ_29920, fabG_3, fabG_4, fabG_6, MSEDJ_50840; fatty acid synthase, bacteria type: MSEDJ_49980.
19) (3R)-3-Hydroxydodecanoyl-[acyl-carrier protein] <=> trans-Dodec-2-enoyl-[acp]. (3R)-3-Hydroxydodecanoyl-[acyl-carrier protein] <=> trans-Dodec-2-enoyl-[acp] + H2O (R04965, EC 2.3.1.-). Catalysed by fatty acid synthase, bacteria type: MSEDJ_49980.
20) trans-Dodec-2-enoyl-[acp] <=> Dodecanoyl-[acyl-carrier protein]. Dodecanoyl-[acyl-carrier protein] + NAD+ <=> trans-Dodec-2-enoyl-[acp] + NADH + H+ (R04724, EC 2.3.1.-). Catalysed by fatty acid synthase, bacteria type: MSEDJ_49980.
21) Dodecanoyl-[acyl-carrier protein] + Malonyl-[acyl-carrier protein] => 3-Oxotetradecanoyl-[acp]. Dodecanoyl-[acyl-carrier protein] + Malonyl-[acyl-carrier protein] <=> 3-Oxotetradecanoyl-[acp] + CO2 + Acyl-carrier protein (R04726, EC 2.3.1.179, 2.3.1.-). Catalysed by 3-oxoacyl-[acyl-carrier-protein] synthase II: fabF; fatty acid synthase, bacteria type: MSEDJ_49980.
22) 3-Oxotetradecanoyl-[acp] <=> (3R)-3-Hydroxytetradecanoyl-[acyl-carrier protein]. (3R)-3-Hydroxytetradecanoyl-[acyl-carrier protein] + NADP+ <=> 3-Oxotetradecanoyl-[acp] + NADPH + H+ (R04566, EC 1.1.1.100, 2.3.1.-). Catalysed by 3-oxoacyl-[acyl-carrier protein] reductase: MSEDJ_05450, MSEDJ_10130, MSEDJ_14120, MSEDJ_15950, fabG4, MSEDJ_25850, MSEDJ_29920, fabG_3, fabG_4, fabG_6, MSEDJ_50840; fatty acid synthase, bacteria type: MSEDJ_49980.
23) (3R)-3-Hydroxytetradecanoyl-[acyl-carrier protein] <=> trans-Tetradec-2-enoyl-[acp]. (3R)-3-Hydroxytetradecanoyl-[acyl-carrier protein] <=> trans-Tetradec-2-enoyl-[acp] + H2O (R04568, EC 2.3.1.-). Catalysed by fatty acid synthase, bacteria type: MSEDJ_49980.
24) trans-Tetradec-2-enoyl-[acp] <=> Tetradecanoyl-[acp]. Tetradecanoyl-[acp] + NAD+ <=> trans-Tetradec-2-enoyl-[acp] + NADH + H+ (R04966, EC 2.3.1.-). Catalysed by fatty acid synthase, bacteria type: MSEDJ_49980.
25) Tetradecanoyl-[acp] + Malonyl-[acyl-carrier protein] => 3-Oxohexadecanoyl-[acp]. Tetradecanoyl-[acp] + Malonyl-[acyl-carrier protein] <=> 3-Oxohexadecanoyl-[acp] + CO2 + Acyl-carrier protein (R04968, EC 2.3.1.179, 2.3.1.-). Catalysed by 3-oxoacyl-[acyl-carrier-protein] synthase II: fabF; fatty acid synthase, bacteria type: MSEDJ_49980.
26) 3-Oxohexadecanoyl-[acp] <=> (3R)-3-Hydroxypalmitoyl-[acyl-carrier protein]. (3R)-3-Hydroxypalmitoyl-[acyl-carrier protein] + NADP+ <=> 3-Oxohexadecanoyl-[acp] + NADPH + H+ (R04543, EC 1.1.1.100, 2.3.1.-). Catalysed by 3-oxoacyl-[acyl-carrier protein] reductase: MSEDJ_05450, MSEDJ_10130, MSEDJ_14120, MSEDJ_15950, fabG4, MSEDJ_25850, MSEDJ_29920, fabG_3, fabG_4, fabG_6, MSEDJ_50840; fatty acid synthase, bacteria type: MSEDJ_49980.
27) (3R)-3-Hydroxypalmitoyl-[acyl-carrier protein] <=> trans-Hexadec-2-enoyl-[acp]. (3R)-3-Hydroxypalmitoyl-[acyl-carrier protein] <=> trans-Hexadec-2-enoyl-[acp] + H2O (R04544, EC 2.3.1.-). Catalysed by fatty acid synthase, bacteria type: MSEDJ_49980.
28) trans-Hexadec-2-enoyl-[acp] <=> Hexadecanoyl-[acp]. Hexadecanoyl-[acp] + NAD+ <=> trans-Hexadec-2-enoyl-[acp] + NADH + H+ (R04969, EC 2.3.1.-). Catalysed by fatty acid synthase, bacteria type: MSEDJ_49980.

Fatty acid biosynthesis, initiation (module M00082, complete in this genome)
1) Acetyl-CoA <=> Malonyl-CoA. ATP + Acetyl-CoA + HCO3- <=> ADP + Orthophosphate + Malonyl-CoA (R00742, EC 6.4.1.2). Catalysed by acetyl-CoA carboxylase biotin carboxyl carrier protein: MSEDJ_27910; acetyl-CoA/propionyl-CoA/long-chain acyl-CoA carboxylase, biotin carboxylase, biotin carboxyl carrier protein: MSEDJ_27030; acetyl-CoA/propionyl-CoA carboxylase carboxyl transferase subunit: accD6 (MSEDJ_47260).
2) Malonyl-CoA => Malonyl-[acyl-carrier protein]. Malonyl-CoA + Acyl-carrier protein <=> CoA + Malonyl-[acyl-carrier protein] (R01626, EC 2.3.1.39, 2.3.1.-). Catalysed by [acyl-carrier-protein] S-malonyltransferase: fabD2 (MSEDJ_23320), fabD (MSEDJ_47220); fatty acid synthase, bacteria type: MSEDJ_49980.
3) From the substrate of step 1: Acetyl-CoA => Acetyl-[acyl-carrier protein]. Acetyl-CoA + Acyl-carrier protein <=> CoA + Acetyl-[acyl-carrier protein] (R01624, EC 2.3.1.-). Catalysed by fatty acid synthase, bacteria type: MSEDJ_49980.
4) Acetyl-[acyl-carrier protein] + Malonyl-[acyl-carrier protein] => Acetoacetyl-[acp]. Reaction R04355 (fabF, MSEDJ_49980), as in step 1 of module M00083.

Further reactions
* Hexadecanoic acid => Palmitoyl-CoA. ATP + Hexadecanoic acid + CoA <=> AMP + Palmitoyl-CoA + Diphosphate (R01280, EC 6.2.1.3). Catalysed by long-chain-fatty-acid---CoA ligase: MSEDJ_46520, MSEDJ_51310.
* Acyl-[acyl-carrier protein] + Malonyl-[acyl-carrier protein] => 3-Oxoacyl-[acyl-carrier protein]. Acyl-[acyl-carrier protein] + Malonyl-[acyl-carrier protein] <=> 3-Oxoacyl-[acyl-carrier protein] + CO2 + Acyl-carrier protein (R02768, EC 2.3.1.179). Catalysed by 3-oxoacyl-[acyl-carrier-protein] synthase II: fabF.
* 3-Oxoacyl-[acyl-carrier protein] <=> (3R)-3-Hydroxyacyl-[acyl-carrier protein]. (3R)-3-Hydroxyacyl-[acyl-carrier protein] + NADP+ <=> 3-Oxoacyl-[acyl-carrier protein] + NADPH + H+ (R02767, EC 1.1.1.100). Catalysed by 3-oxoacyl-[acyl-carrier protein] reductase: MSEDJ_05450, MSEDJ_10130, MSEDJ_14120, MSEDJ_15950, fabG4, MSEDJ_25850, MSEDJ_29920, fabG_3, fabG_4, fabG_6, MSEDJ_50840.
* Hexadecanoyl-[acp] + Malonyl-[acyl-carrier protein] => 3-Oxostearoyl-[acp]. Hexadecanoyl-[acp] + Malonyl-[acyl-carrier protein] <=> 3-Oxostearoyl-[acp] + Acyl-carrier protein + CO2 (R07762, EC 2.3.1.179, 2.3.1.-). Catalysed by 3-oxoacyl-[acyl-carrier-protein] synthase II: fabF; fatty acid synthase, bacteria type: MSEDJ_49980.
* 3-Oxostearoyl-[acp] <=> (3R)-3-Hydroxyoctadecanoyl-[acyl-carrier protein]. 3-Oxostearoyl-[acp] + NADPH + H+ <=> (3R)-3-Hydroxyoctadecanoyl-[acyl-carrier protein] + NADP+ (R07763, EC 1.1.1.100, 2.3.1.-). Catalysed by 3-oxoacyl-[acyl-carrier protein] reductase: MSEDJ_05450, MSEDJ_10130, MSEDJ_14120, MSEDJ_15950, fabG4, MSEDJ_25850, MSEDJ_29920, fabG_3, fabG_4, fabG_6, MSEDJ_50840; fatty acid synthase, bacteria type: MSEDJ_49980.
* (3R)-3-Hydroxyoctadecanoyl-[acyl-carrier protein] <=> (2E)-Octadecenoyl-[acp]. (3R)-3-Hydroxyoctadecanoyl-[acyl-carrier protein] <=> (2E)-Octadecenoyl-[acp] + H2O (R07764, EC 2.3.1.-). Catalysed by fatty acid synthase, bacteria type: MSEDJ_49980.
* (2E)-Octadecenoyl-[acp] <=> Octadecanoyl-[acyl-carrier protein]. (2E)-Octadecenoyl-[acp] + NADH + H+ <=> Octadecanoyl-[acyl-carrier protein] + NAD+ (R07765, EC 2.3.1.-). Catalysed by fatty acid synthase, bacteria type: MSEDJ_49980.
* Octadecanoyl-[acyl-carrier protein] => Oleoyl-[acyl-carrier protein]. Octadecanoyl-[acyl-carrier protein] + 2 Reduced ferredoxin + Oxygen + 2 H+ <=> Oleoyl-[acyl-carrier protein] + 2 Oxidized ferredoxin + 2 H2O (R03370, EC 1.14.19.2). Catalysed by acyl-[acyl-carrier protein] desaturase: MSEDJ_00420, MSEDJ_45870; acyl-[acyl-carrier protein] desaturase: MSEDJ_55110.
* Hexadecanoyl-[acp] => Hexadecenoyl-[acyl-carrier protein]. Hexadecanoyl-[acp] + 2 Reduced ferredoxin + Oxygen + 2 H+ <=> Hexadecenoyl-[acyl-carrier protein] + 2 Oxidized ferredoxin + 2 H2O (R08161, EC 1.14.19.2). Catalysed by acyl-[acyl-carrier protein] desaturase: MSEDJ_00420, MSEDJ_45870; acyl-[acyl-carrier protein] desaturase: MSEDJ_55110.
* Hexadecanoyl-[acp] => Palmitoyl-CoA. Hexadecanoyl-[acp] + CoA <=> Palmitoyl-CoA + Acyl-carrier protein (R10700, EC 2.3.1.-). Catalysed by fatty acid synthase, bacteria type: MSEDJ_49980.
* Long-chain fatty acid => Long-chain acyl-CoA. ATP + Long-chain fatty acid + CoA <=> AMP + Diphosphate + Long-chain acyl-CoA (R00390, EC 6.2.1.3). Catalysed by long-chain-fatty-acid---CoA ligase: MSEDJ_46520, MSEDJ_51310.
* Malonyl-CoA + Acetyl-CoA => Long-chain acyl-CoA. Acetyl-CoA + n Malonyl-CoA + n NADPH + n NADH + 2n H+ <=> Long-chain acyl-CoA + n CoA + n CO2 + n NADP+ + n NAD+ + n H2O (R12328, EC 2.3.1.-). Catalysed by fatty acid synthase, bacteria type: MSEDJ_49980.

Modules complete in this genome
* beta-Oxidation, acyl-CoA synthesis (M00086)
* Fatty acid biosynthesis, initiation (M00082)
* Fatty acid biosynthesis, elongation (M00083)
